Galactose metabolism in Syntrophaceticus schinkii

Class: Carbohydrate metabolism. Proteins placed by automatic annotation (unreviewed entries).

Member: UDP-glucose 4-epimerase (EC 5.1.3.2). Genes: galE (SSCH_1290006, A0A0B7MBF0)
  UDP-alpha-D-glucose = UDP-alpha-D-galactose [RHEA:22168]
Other members. Genes: SSCH_1420003 (A0A0B7MIJ7)
